Organism: Hanseniaspora guilliermondii. Proteins placed by automatic annotation (unreviewed entries).

Sub-pathway: chorismate from D-erythrose 4-phosphate and phosphoenolpyruvate
Step 6 of 7: 3-phosphoshikimate 1-carboxyvinyltransferase (EC 2.5.1.19); 3-dehydroquinate synthase (EC 4.2.3.4); 3-dehydroquinate dehydratase (EC 4.2.1.10); shikimate dehydrogenase (NADP(+)) (EC 1.1.1.25); shikimate kinase (EC 2.7.1.71). Genes: HGUI_02429 (A0A1L0CMZ7)
  3-phosphoshikimate + phosphoenolpyruvate = 5-O-(1-carboxyvinyl)-3-phosphoshikimate + phosphate [RHEA:21256]
  7-phospho-2-dehydro-3-deoxy-D-arabino-heptonate = 3-dehydroquinate + phosphate [RHEA:21968]
  3-dehydroquinate = 3-dehydroshikimate + H2O [RHEA:21096]
  shikimate + NADP(+) = 3-dehydroshikimate + NADPH + H(+) [RHEA:17737]
  shikimate + ATP = 3-phosphoshikimate + ADP + H(+) [RHEA:13121]
Step 7 of 7: chorismate synthase (EC 4.2.3.5). Genes: HGUI_00588 (A0A1L0AXV9)
  5-O-(1-carboxyvinyl)-3-phosphoshikimate = chorismate + phosphate [RHEA:21020]

Pathway: chorismate biosynthesis (metabolic intermediate biosynthesis) in Hanseniaspora guilliermondii.
